Organism: archaeon GW2011 AR15, genome GCA_000830295.1 (Other_Archaea); 2 of 15 orthologous groups of one pathway present.

- FabG, 3-oxoacyl-[acyl-carrier-protein] reductase (COG1028; EC 1.1.1.100): QT06_C0001G0105 (AJF60955.1, 245 aa)
  a (3R)-hydroxyacyl-[ACP] + NADP(+) = a 3-oxoacyl-[ACP] + NADPH + H(+)
- PaaJ, Acetyl-CoA acetyltransferase (COG0183; EC 2.3.1.9): QT06_C0001G0400 (AJF61241.1, 383 aa)
  2 acetyl-CoA = acetoacetyl-CoA + CoA
Not found in this genome: AccA (COG0825), AccB (COG0511), AccC (COG0439), AccD (COG0777), FabD (COG0331), FabH (COG0332), FabA (COG0764), FabI (COG0623), FabB (COG0304), FadB (COG1250), CaiD (COG1024), CaiA (COG1960), AcpP (COG0236)

Pathway or system: Fatty acids biosynthesis.
